A KEGG organism pathway
Organism: Mustela putorius furo (domestic ferret) (Eukaryotes > Animals > Mammals > Carnivora)
The steps and any description are KEGG's general ones. This genome's genes are matched to them by orthology.

Genes
* DNTT (101678942): DNA nucleotidylexotransferase isoform X1 [K00977; EC 2.7.7.31]
* CD38 (101685175): ADP-ribosyl cyclase/cyclic ADP-ribose hydrolase 1 [K01242; EC 3.2.2.6, 2.4.99.20]
* MME (101672244): neprilysin [K01389; EC 3.4.24.11]
* TNF (101687148): tumor necrosis factor isoform X1 [K03156]
* CD55 (101688948): complement decay-accelerating factor isoform X1 [K04006]
* CD59 (101679365): CD59 antigen [K04008]
* CR1 (101670537): complement component (3b/4b) receptor 1 [K04011]
* CR2 (101687991): complement receptor type 2 [K04012]
* IL1A (101691850): interleukin-1 alpha [K04383]
* IL1R1 (101670524): interleukin-1 receptor type 1 [K04386]
* IL1R2 (101694390): interleukin-1 receptor type 2 isoform X1 [K04387]
* CD14 (101682942): monocyte differentiation antigen CD14 [K04391]
* IL1B (101688006): interleukin-1 beta [K04519]
* 101678790: interleukin 3 [K04736]
* IL3RA (101671295): interleukin-3 receptor subunit alpha isoform X2 [K04737]
* IL6R (101676719): interleukin-6 receptor subunit alpha isoform X1 [K05055]
* IL11RA (101685764): interleukin 11 receptor alpha [K05056]
* CSF3R (101670977): granulocyte colony-stimulating factor receptor isoform X1 [K05061]
* CSF2RA (101672208): granulocyte-macrophage colony-stimulating factor receptor subunit alpha isoform X1 [K05066]
* 101683998: granulocyte-macrophage colony-stimulating factor receptor subunit alpha-like isoform X1 [K05066]
* IL5RA (101674740): interleukin-5 receptor subunit alpha [K05067]
* IL2RA (101683684): interleukin-2 receptor subunit alpha isoform X1 [K05068]
* IL4R (101671915): interleukin-4 receptor subunit alpha isoform X1 [K05071]
* IL7R (101686489): interleukin-7 receptor subunit alpha [K05072]
* IL9R (101671496): interleukin 9 receptor [K05073]
* EPOR (101691851): erythropoietin receptor [K05079]
* CSF1R (101685539): macrophage colony-stimulating factor 1 receptor [K05090; EC 2.7.10.1]
* KIT (101685038): mast/stem cell growth factor receptor Kit isoform X1 [K05091; EC 2.7.10.1]
* FLT3 (101685779): receptor-type tyrosine-protein kinase FLT3 isoform X1 [K05092; EC 2.7.10.1]
* IL6 (101671465): interleukin-6 [K05405]
* IL11 (101690642): interleukin 11 [K05417]
* CSF3 (101680916): granulocyte colony-stimulating factor [K05423]
* CSF2 (106004834): granulocyte-macrophage colony-stimulating factor [K05427]
* IL5 (101688037): interleukin-5 [K05428]
* IL4 (101686417): interleukin-4 [K05430]
* IL7 (101676635): interleukin-7 [K05431]
* EPO (101679299): LOW QUALITY PROTEIN: erythropoietin [K05437]
* CSF1 (101686911): macrophage colony-stimulating factor 1 [K05453]
* FLT3LG (101673813): fms-related tyrosine kinase 3 ligand isoform X1 [K05454]
* KITLG (101689191): kit ligand isoform X1 [K05461]
* CD44 (101687039): CD44 antigen isoform X1 [K06256]
* CD36 (101675546): platelet glycoprotein 4 [K06259]
* GP5 (101671474): LOW QUALITY PROTEIN: platelet glycoprotein V [K06260]
* GP1BA (101694241): platelet glycoprotein Ib alpha chain [K06261]
* GP1BB (101690985): LOW QUALITY PROTEIN: platelet glycoprotein Ib beta chain [K06262]
* GP9 (101683398): platelet glycoprotein IX [K06263]
* CD2 (101687490): T-cell surface glycoprotein CD2 [K06449]
* CD3D (101676392): T-cell surface glycoprotein CD3 delta chain [K06450]
* CD3E (101676091): T-cell surface glycoprotein CD3 epsilon chain isoform X1 [K06451]
* CD3G (101676687): T-cell surface glycoprotein CD3 gamma chain [K06452]
* CD4 (101684487): T-cell surface glycoprotein CD4 isoform X1 [K06454]
* CD5 (101687392): T-cell surface glycoprotein CD5 [K06455]
* CD7 (101689964): T-cell surface glycoprotein CD7 [K06457]
* CD8A (101685563): T-cell surface glycoprotein CD8 alpha chain [K06458]
* CD8B (101686033): T-cell surface glycoprotein CD8 beta chain [K06459]
* CD9 (101676856): CD9 antigen [K06460]
* ITGAM (101674995): integrin alpha-M [K06461]
* CD19 (101690632): B-lymphocyte antigen CD19 [K06465]
* 101694281: B-lymphocyte antigen CD20 isoform X1 [K06466]
* CD22 (101683311): CD22 antigen [K06467]
* FCER2 (101687207): low affinity immunoglobulin epsilon Fc receptor [K06468]
* CD24 (101678148): CD24 antigen [K06469]
* 101684861: myeloid cell surface antigen CD33 isoform X1 [K06473]
* CD34 (101688461): CD34 antigen [K06474]
* CD37 (101677252): CD37 antigen [K06475]
* ITGA2B (101678224): integrin alpha-IIb isoform X2 [K06476]
* ITGA1 (101677795): integrin alpha-1 isoform X1 [K06480]
* ITGA2 (101676920): integrin alpha-2 isoform X1 [K06481]
* ITGA3 (101684180): integrin alpha-3 isoform X1 [K06482]
* ITGA4 (101681396): integrin alpha-4 [K06483]
* ITGA5 (101686447): integrin alpha-5 [K06484]
* ITGA6 (101682530): integrin alpha-6 isoform X1 [K06485]
* ITGB3 (101683751): integrin beta-3 [K06493]
* FCGR1A (101672891): high affinity immunoglobulin gamma Fc receptor I [K06498]
* TFRC (101684580): transferrin receptor protein 1 isoform X1 [K06503]
* 101676720: glycophorin A [K06575]
* 101670362: MHC class II antigen [K06752]
* 101671551: MHC class II antigen [K06752]
* 101673877: MHC class II antigen [K06752]
* 101674777: MHC class II antigen [K06752]
* 101675687: MHC class II antigen [K06752]
* 101677272: MHC class II antigen [K06752]
* 101678035: MHC class II antigen [K06752]
* 101678178: MHC class II antigen [K06752]
* 101682907: MHC class II antigen [K06752]
* 101683191: MHC class II antigen [K06752]
* 101683501: MHC class II antigen [K06752]
* 101684722: MHC class II antigen [K06752]
* 101690706: MHC class II antigen [K06752]
* 101691795: MHC class II antigen [K06752]
* 101692125: MHC class II antigen [K06752]
* 106003441: MHC class II antigen [K06752]
* THPO (101683620): thrombopoietin [K06854]
* ANPEP (101682821): aminopeptidase N [K11140; EC 3.4.11.2]

This pathway is Hematopoietic cell lineage - Mustela putorius furo (domestic ferret).
KEGG pathway mpuf04640
Class: Organismal Systems > Immune system
